Lyases: carbon-oxygen lyases (EC 4.2) in the metabolic network rhea_SACS2 of Saccharolobus solfataricus (strain ATCC 35092 / DSM 1617 / JCM 11322 / P2) (Sulfolobus solfataricus)

- imidazoleglycerol-phosphate dehydratase: D-erythro-1-(imidazol-4-yl)glycerol 3-phosphate <=> 3-(imidazol-4-yl)-2-oxopropyl phosphate + H2O [generic compartment 1]. Genes: hisBd. EC 4.2.1.19
- 4a-hydroxytetrahydrobiopterin dehydratase: (4aS,6R)-4a-hydroxy-L-erythro-5,6,7,8-tetrahydrobiopterin <=> (6R)-L-erythro-6,7-dihydrobiopterin + H2O [generic compartment 1]. Genes: SSO_RS10685. EC 4.2.1.96
- 3-isopropylmalate dehydratase: (2S)-2-isopropylmalate <=> (2R,3S)-3-isopropylmalate [generic compartment 1]. Genes: SSO_RS11995 or SSO_RS11990. EC 4.2.1.33
- 3-dehydroquinate synthase: 7-phospho-2-dehydro-3-deoxy-D-arabino-heptonate <=> 3-dehydroquinate + phosphate [generic compartment 1]. Genes: aroB. EC 4.2.3.4
- 3-dehydroquinate dehydratase: 3-dehydroshikimate + H2O <=> 3-dehydroquinate [generic compartment 1]. Genes: SSO_RS01540. EC 4.2.1.10
- DNA-(apurinic or apyrimidinic site) lyase: a 5'-end 5'-phospho-2'-deoxyribonucleoside-DNA + a 3'-end 2'-deoxyribonucleotide-(2,3-dehydro-2,3-deoxyribose 5'-phosphate)-DNA <=> 2'-deoxyribonucleotide-(2'-deoxyribose 5'-phosphate)-2'-deoxyribonucleotide-DNA [generic compartment 1]. Genes: SSO_RS04510. EC 4.2.99.18
- arabinonate dehydratase: 2-dehydro-3-deoxy-D-arabinonate + H2O <=> D-arabinonate [generic compartment 1]. Genes: araD. EC 4.2.1.5
- galactonate dehydratase: D-galactonate <=> 2-dehydro-3-deoxy-D-galactonate + H2O [generic compartment 1]. Genes: SSO_RS15490. EC 4.2.1.6, 4.2.1.140, 4.2.1.39
- gluconate dehydratase: D-gluconate <=> 2-dehydro-3-deoxy-D-gluconate + H2O [generic compartment 1]. Genes: SSO_RS15490. EC 4.2.1.39, 4.2.1.140
- tryptophan synthase: L-tryptophan + D-glyceraldehyde 3-phosphate + H2O <=> (1S,2R)-1-C-(indol-3-yl)glycerol 3-phosphate + L-serine [generic compartment 1]. Genes: trpA or SSO_RS04435 or SSO_RS05645. EC 4.2.1.20
- 2-dehydro-3-deoxy-D-arabinonate dehydratase: 2-dehydro-3-deoxy-D-arabinonate <=> 2,5-dioxopentanoate + H2O [generic compartment 1]. Genes: SSO_RS15130. EC 4.2.1.141
- dihydroxy-acid dehydratase: (2R,3R)-2,3-dihydroxy-3-methylpentanoate <=> (S)-3-methyl-2-oxopentanoate + H2O [generic compartment 1]. Genes: ilvD. EC 4.2.1.9
- fumarate hydratase: (S)-malate <=> fumarate + H2O [generic compartment 1]. Genes: SSO_RS05350. EC 4.2.1.2
- chorismate synthase: 5-O-(1-carboxyvinyl)-3-phosphoshikimate <=> chorismate + phosphate [generic compartment 1]. Genes: aroC. EC 4.2.3.5
- dihydroxy-acid dehydratase: 3-methyl-2-oxobutanoate + H2O <=> (2R)-2,3-dihydroxy-3-methylbutanoate [generic compartment 1]. Genes: ilvD. EC 4.2.1.9
- phosphopyruvate hydratase: (2R)-2-phosphoglycerate <=> phosphoenolpyruvate + H2O [generic compartment 1]. Genes: eno. EC 4.2.1.11
